Organism: Marchantia polymorpha

Inferred computationally, by protein orthology, from the curated rice pathway; names of forms and residue numbers follow that pathway's proteins.

Steps in order:

Step 1. ent-copalyl diphosphate synthase
Inputs: geranylgeranyl diphosphate
Outputs: ent-copalyl diphosphate
Location: plastid stroma
Catalyst: Mp2g07200 [chloroplast], ent-copalyl diphosphate synthase activity (EC 5.5.1.13)
Where:
  geranylgeranyl diphosphate = 2-trans,6-trans,10-trans-geranylgeranyl diphosphate
  ent-copalyl diphosphate = 5beta,9alpha,10alpha-labda-8(20),13-dien-15-yl diphosphate
Next: step 2

Step 2. Ent-kaurene synthase
Inputs: ent-copalyl diphosphate [plastid stroma]
Outputs: PPi [chloroplast] + ent-kaur-16-ene [plastid stroma]
Catalyst: Homologues of ent-kaurene synthase [chloroplast], ent-kaurene synthase activity (EC 4.2.3.19)
Where:
  ent-kaur-16-ene = ent-kaurene
  Homologues of ent-kaurene synthase = any of Mp6g05950, Mp6g05430

Participating genes (3): Mp2g07200, Mp6g05430, Mp6g05950

Name of the pathway: Ent-kaurene biosynthesis
Plant Reactome R-MPO-1119348; GO: ent-kaurene biosynthetic process (GO:0033332)

Part of: Secondary metabolism